Organism: Bacillus yapensis. Proteins placed by automatic annotation (unreviewed entries).

Member: galactokinase (EC 2.7.1.6). Genes: galK (EKG37_07145, A0A431WEK2)
  alpha-D-galactose + ATP = alpha-D-galactose 1-phosphate + ADP + H(+) [RHEA:13553]
Member: UDP-glucose--hexose-1-phosphate uridylyltransferase (EC 2.7.7.12). Genes: galT (EKG37_07135, A0A3S0KTD3)
  alpha-D-galactose 1-phosphate + UDP-alpha-D-glucose = alpha-D-glucose 1-phosphate + UDP-alpha-D-galactose [RHEA:13989]
Member: UDP-glucose 4-epimerase (EC 5.1.3.2). Genes: galE (EKG37_07140, A0A3S0IF01), galE (EKG37_14025, A0A431W3N8)
  UDP-alpha-D-glucose = UDP-alpha-D-galactose [RHEA:22168]

Pathway: galactose metabolism (carbohydrate metabolism) in Bacillus yapensis.
